Ubiquinone and other terpenoid-quinone biosynthesis - Actinacidiphila glaucinigra
KEGG pathway agla00130
Organism: Actinacidiphila glaucinigra (Prokaryotes > Bacteria > Actinomycetota > Actinacidiphila)
Genes are placed on KEGG's reference pathway by orthology. The organism may not use every step.
Class: Metabolism > Metabolism of cofactors and vitamins

Ubiquinone (UQ), also called coenzyme Q, and plastoquinone (PQ) are electron carriers in oxidative phosphorylation and photosynthesis, respectively. The quinoid nucleus of ubiquinone is derived from the shikimate pathway; 4-hydroxybenzoate is directly formed from chorismate in bacteria, while it can be formed from either chorismate or tyrosine in yeast. The following biosynthesis of terpenoid moiety involves reactions of prenylation, decarboxylation, and three hydroxylations alternating with three methylations. The order of these reactions are somewhat different between bacteria and yeast. Phylloquinone (vitamin K1), menaquinone (vitamin K2), and tocopherol (vitamin E) are fat-soluble vitamins. Phylloquinone is a compound present in all photosynthetic plants serving as a cofactor for photosystem I-mediated electron transport. Menaquinone is an obligatory component of the electron-transfer pathway in bacteria.

## Menaquinone biosynthesis, futalosine pathway (module M00930, complete in this genome)
1. Chorismate => 3-[(1-Carboxyvinyl)oxy]benzoate. Chorismate <=> 3-[(1-Carboxyvinyl)oxy]benzoate + H2O (R10666, EC 4.2.1.151). Catalysed by chorismate dehydratase: OIE69_18225.
2. 3-[(1-Carboxyvinyl)oxy]benzoate => 6-Amino-6-deoxyfutalosine. S-Adenosyl-L-methionine + 3-[(1-Carboxyvinyl)oxy]benzoate + H2O <=> 6-Amino-6-deoxyfutalosine + L-Methionine + HCO3- (R10667, EC 2.5.1.120). Catalysed by aminodeoxyfutalosine synthase: mqnE (OIE69_18255).
3. 6-Amino-6-deoxyfutalosine => Futalosine. 6-Amino-6-deoxyfutalosine + H2O <=> Futalosine + Ammonia (R10695, EC 3.5.4.40). Catalysed by aminodeoxyfutalosine deaminase: OIE69_13395.
4. Futalosine => Dehypoxanthine futalosine. Futalosine + H2O <=> Dehypoxanthine futalosine + Hypoxanthine (R08587, EC 3.2.2.26). Catalysed by futalosine hydrolase: OIE69_22725.
5. Dehypoxanthine futalosine => Cyclic dehypoxanthine futalosine. Dehypoxanthine futalosine + S-Adenosyl-L-methionine <=> Cyclic dehypoxanthine futalosine + 5'-Deoxyadenosine + L-Methionine (R08588, EC 1.21.98.1). Catalysed by cyclic dehypoxanthinyl futalosine synthase: mqnC (OIE69_18215).
6. Cyclic dehypoxanthine futalosine => 1,4-Dihydroxy-6-naphthoate. Cyclic dehypoxanthine futalosine <=> 1,4-Dihydroxy-6-naphthoate + Glycerone (R08589, EC 4.1.99.29). Catalysed by 5,8-dihydroxy-2-naphthoate synthase: OIE69_22720.

## Further reactions
  4-Hydroxybenzoate + all-trans-Polyprenyl diphosphate => 4-Hydroxy-3-polyprenylbenzoate. all-trans-Polyprenyl diphosphate + 4-Hydroxybenzoate <=> 4-Hydroxy-3-polyprenylbenzoate + Diphosphate (R05000, EC 2.5.1.39). Catalysed by 4-hydroxybenzoate polyprenyltransferase: OIE69_18285.
  2-Methoxy-6-all-trans-polyprenyl-1,4-benzoquinol => 5-Methoxy-2-methyl-3-(all-trans-polyprenyl)benzene-1,4-diol. S-Adenosyl-L-methionine + 2-Methoxy-6-all-trans-polyprenyl-1,4-benzoquinol <=> S-Adenosyl-L-homocysteine + 5-Methoxy-2-methyl-3-(all-trans-polyprenyl)benzene-1,4-diol (R09737, EC 2.1.1.201). Catalysed by demethylmenaquinone methyltransferase / 2-methoxy-6-polyprenyl-1,4-benzoquinol methylase: OIE69_18205.
  Demethylmenaquinol => Menaquinol. Demethylmenaquinol + S-Adenosyl-L-methionine <=> Menaquinol + S-Adenosyl-L-homocysteine (R09736, EC 2.1.1.163). Catalysed by demethylmenaquinone methyltransferase / 2-methoxy-6-polyprenyl-1,4-benzoquinol methylase: OIE69_18205.
  4-Hydroxy-3-polyprenylbenzoate => 2-Polyprenylphenol. 2-Polyprenylphenol + CO2 <=> 4-Hydroxy-3-polyprenylbenzoate (R04985, EC 4.1.1.98). Catalysed by 4-hydroxy-3-polyprenylbenzoate decarboxylase: OIE69_18290; flavin prenyltransferase: OIE69_18265.
  Phylloquinone => Phylloquinol. Phylloquinone + NADH + H+ <=> Phylloquinol + NAD+ (R03816, EC 1.6.5.2). Catalysed by NAD(P)H dehydrogenase (quinone): OIE69_00160, OIE69_43060; NAD(P)H dehydrogenase (quinone): wrbA (OIE69_03575), wrbA (OIE69_04255), OIE69_04495, wrbA (OIE69_33475); NAD(P)H dehydrogenase (quinone): OIE69_18055.
  Menaquinone => Menaquinol. Menaquinone + H+ + NADH <=> Menaquinol + NAD+ (R02964, EC 1.6.5.2). Catalysed by NAD(P)H dehydrogenase (quinone): OIE69_00160, OIE69_43060; NAD(P)H dehydrogenase (quinone): wrbA, OIE69_04495; NAD(P)H dehydrogenase (quinone): OIE69_18055.
  3-(4-Hydroxyphenyl)pyruvate => Homogentisate. 3-(4-Hydroxyphenyl)pyruvate + Oxygen <=> Homogentisate + CO2 (R02521, EC 1.13.11.27). Catalysed by 4-hydroxyphenylpyruvate dioxygenase: hppD (OIE69_24830).
  2-Polyprenyl-6-methoxy-1,4-benzoquinone + S-Adenosyl-L-methionine <=> 2-Polyprenyl-3-methyl-6-methoxy-1,4-benzoquinone + S-Adenosyl-L-homocysteine (R08774). Catalysed by demethylmenaquinone methyltransferase / 2-methoxy-6-polyprenyl-1,4-benzoquinol methylase: OIE69_18205.

## Modules complete in this genome
  Menaquinone biosynthesis, futalosine pathway (M00930)
